A KEGG organism pathway
Organism: Natronococcus occultus (Prokaryotes > Archaea > Methanobacteriota > Natronococcus)
Derived from the reference map by orthology, which does not show that the pathway is active here.

## Reactions
trans,trans-Farnesyl diphosphate => Presqualene diphosphate. 2 trans,trans-Farnesyl diphosphate <=> Diphosphate + Presqualene diphosphate (R00702, EC 2.5.1.21). Catalysed by farnesyl-diphosphate farnesyltransferase: Natoc_0972.
Presqualene diphosphate => Squalene. Presqualene diphosphate + NADPH + H+ <=> Diphosphate + Squalene + NADP+ (R02872, EC 2.5.1.21). Catalysed by farnesyl-diphosphate farnesyltransferase: Natoc_0972.

The pathway described above: Steroid biosynthesis - Natronococcus occultus
KEGG pathway nou00100
Class: Metabolism > Lipid metabolism
